# Photosynthesis > photophosphorylation > chlororespiration > non-heme diiron quinol oxidase (PTOX)

Organism: Arabidopsis thaliana
Source: MapMan bin assignment (MapMan store resource 532)

Genes assigned to this bin (1):
- IM (Alternative oxidase family protein)

Identifier: 1.1.8.2
Parent bin: Photosynthesis > photophosphorylation > chlororespiration
